Tetrahydrofolate biosynthesis in Acetobacter ascendens

Class: Cofactor biosynthesis. Proteins placed by automatic annotation (unreviewed entries).

Sub-pathway: 2-amino-4-hydroxy-6-hydroxymethyl-7,8-dihydropteridine diphosphate from 7,8-dihydroneopterin triphosphate
Step 3 of 4: dihydroneopterin aldolase (EC 4.1.2.25). Genes: A4S02_12480 (A0A1D8QYN3)
  7,8-dihydroneopterin = 6-hydroxymethyl-7,8-dihydropterin + glycolaldehyde [RHEA:10540]

Sub-pathway: 7,8-dihydrofolate from 2-amino-4-hydroxy-6-hydroxymethyl-7,8-dihydropteridine diphosphate and 4-aminobenzoate
Step 1 of 2: dihydropteroate synthase (EC 2.5.1.15). Genes: A4S02_11885 (A0A1D8QZX7)
  (7,8-dihydropterin-6-yl)methyl diphosphate + 4-aminobenzoate = 7,8-dihydropteroate + diphosphate [RHEA:19949]
Step 2 of 2: tetrahydrofolate synthase (EC 6.3.2.17). Genes: A4S02_11845 (A0A1D8QYD1)
  (6S)-5,6,7,8-tetrahydrofolyl-(gamma-L-Glu)(n) + L-glutamate + ATP = (6S)-5,6,7,8-tetrahydrofolyl-(gamma-L-Glu)(n+1) + ADP + phosphate + H(+) [RHEA:10580]

Not placed at a step:
Other members. Genes: A4S02_01230 (A0A1D8QTF8)
